Glycerophospholipid metabolism in Opitutus terrae PB90-1

Class: Membrane lipid metabolism. Proteins placed by automatic annotation (unreviewed entries).

Member: glycerol-3-phosphate dehydrogenase [NAD(P)(+)] (EC 1.1.1.94); glycerol-3-phosphate dehydrogenase (NAD(+)) (EC 1.1.1.8). Genes: gpsA (Oter_2230, B1ZPR0)
  sn-glycerol 3-phosphate + NAD(+) = dihydroxyacetone phosphate + NADH + H(+) [RHEA:11092]
  sn-glycerol 3-phosphate + NADP(+) = dihydroxyacetone phosphate + NADPH + H(+) [RHEA:11096]
